Gut microbiome atlas model msp_1051: Taurine and hypotaurine metabolism
Organism: unclassified Gordonibacter (metagenomic species pangenome msp_1051)
3 reactions.
The model file names no subsystems; reactions are grouped by the subsystem or pathway that their identifiers have in BiGG, VMH, KEGG or MetaCyc, so a group may be only a fragment of its pathway.

- Phosphate + Acetyl-CoA + H+ ⇌ CoA + Acetylphosphate in the cytosol. Acetyl-CoA:orthophosphate acetyltransferase (EC 2.3.1.8), no gene assigned.
- ADP + Acetylphosphate → ATP + Acetate + H+ in the cytosol. ATP:acetate phosphotransferase (EC 2.7.2.1, 2.7.2.15), no gene assigned.
- H2O + NAD + 3-Sulfinoalanine → NADH + H+ + L-Cysteate in the cytosol. rxn01758, no gene assigned.